Heme O biosynthesis in Janthinobacterium svalbardense

Class: Porphyrin-containing compound metabolism. Proteins placed by automatic annotation (unreviewed entries).

Sub-pathway: heme O from protoheme
Step 1 of 1: heme o synthase (EC 2.5.1.141). Genes: ctaB (CNX70_05465, A0A290WS40)
  heme b + (2E,6E)-farnesyl diphosphate + H2O = Fe(II)-heme o + diphosphate [RHEA:28070]
